2-dehydro-3-deoxy-D-gluconate degradation in Erwinia tracheiphila

Class: Carbohydrate acid metabolism. Proteins placed by automatic annotation (unreviewed entries).

Sub-pathway: D-glyceraldehyde 3-phosphate and pyruvate from 2-dehydro-3-deoxy-D-gluconate
Step 2 of 2: 2-dehydro-3-deoxy-phosphogluconate aldolase (EC 4.1.2.14); 2-dehydro-3-deoxy-phosphogluconate/2-dehydro-3-deoxy-6-phosphogalactonate aldolase (EC 4.1.2.55). Genes: SY86_10780 (A0A0M2KFT1)
  2-dehydro-3-deoxy-6-phospho-D-gluconate = D-glyceraldehyde 3-phosphate + pyruvate [RHEA:17089]
